# BCORL1
Organism: Homo sapiens
Evidence: text mining, prediction, high-throughput screens or automatic expansion of pathway diagrams; not curated as such by hand
Identifier: Q5H9F3
Protein name: BCL-6 corepressor-like protein 1

Text-mined or predicted regulation:
1. Transcription factors without a cited paper, each regulates transcription of BCORL1: CTCF, E2F1, EGR1, ETS1, FOS, GATA3, PRDM14, SOX2, SPI1, TFAP2C, ZNF263 [PAZAR, DoRothEA confidence D]